One subsystem of EMBL GEMs Aliagarivorans marinus DSM 23064, a genome-scale metabolic model of Aliagarivorans marinus DSM 23064: 19 reactions and 22 genes.
The model file names no subsystems; reactions are grouped by the subsystem or pathway that their identifiers have in BiGG, VMH, KEGG or MetaCyc, so a group may be only a fragment of its pathway.

reaction | equation | compartment | EC | gene rule | PMID
3-deoxy-D-arabino-heptulosonate 7-phosphate synthetase | D-Erythrose 4-phosphate + H2O + Phosphoenolpyruvate -> 2-Dehydro-3-deoxy-D-arabino-heptonate 7-phosphate + Phosphate | cytosol | 2.5.1.54 | WP_026971096.1 or WP_026971676.1 | -
3-dehydroquinate synthase | 2-Dehydro-3-deoxy-D-arabino-heptonate 7-phosphate -> 3-Dehydroquinate + Phosphate | cytosol | 4.2.3.4 | WP_026972207.1 | -
3-dehydroquinate dehydratase, irreversible | 3-Dehydroquinate -> 3-Dehydroshikimate + H2O | cytosol | 4.2.1.10 | WP_026960428.1 | -
Shikimate dehydrogenase | 3-Dehydroshikimate + H+ + NADPH <-> NADP+ + Shikimate | cytosol | 1.1.1.282 | WP_026971277.1 | -
Shikimate kinase | ATP + Shikimate -> ADP + H+ + Shikimate 5-phosphate | cytosol | 2.7.1.71 | WP_026960144.1 | -
3-phosphoshikimate 1-carboxyvinyltransferase | Phosphoenolpyruvate + Shikimate 5-phosphate <-> 5-O-(1-Carboxyvinyl)-3-phosphoshikimate + Phosphate | cytosol | 2.5.1.19 | WP_026972671.1 | -
Chorismate synthase | 5-O-(1-Carboxyvinyl)-3-phosphoshikimate -> Chorismate + Phosphate | cytosol | 4.2.3.5 | WP_026971392.1 | -
Anthranilate synthase | Chorismate + L-Glutamine -> Anthranilate + L-Glutamate + H+ + Pyruvate | cytosol | 4.1.3.27 | WP_026972317.1 and WP_035480360.1 | -
Anthranilate phosphoribosyltransferase | Anthranilate + 5-Phospho-alpha-D-ribose 1-diphosphate -> Diphosphate + N-(5-Phospho-D-ribosyl)anthranilate | cytosol | 2.4.2.18 | WP_026972317.1 | -
Phosphoribosylanthranilate isomerase (irreversible) | N-(5-Phospho-D-ribosyl)anthranilate -> 1-(2-Carboxyphenylamino)-1-deoxy-D-ribulose 5-phosphate | cytosol | 5.3.1.24 | WP_026972316.1 | -
Indole-3-glycerol-phosphate synthase | 1-(2-Carboxyphenylamino)-1-deoxy-D-ribulose 5-phosphate + H+ -> C'-(3-Indolyl)-glycerol 3-phosphate + CO2 + H2O | cytosol | 4.1.1.48 | WP_026972316.1 | -
Tryptophan synthase (indoleglycerol phosphate) | C'-(3-Indolyl)-glycerol 3-phosphate + L-Serine -> Glyceraldehyde 3-phosphate + H2O + L-Tryptophan | cytosol | 4.2.1.20 | WP_026972314.1 and WP_026972315.1 | -
Tryptophan synthase (indoleglycerol phosphate) | C'-(3-Indolyl)-glycerol 3-phosphate -> Glyceraldehyde 3-phosphate + Indole | cytosol | 4.2.1.20 | WP_026972314.1 and WP_026972315.1 | -
Tryptophan synthase (indole) | Indole + L-Serine -> H2O + L-Tryptophan | cytosol | 4.2.1.20 | WP_026971181.1 or (WP_026972314.1 and WP_026972315.1) | -
Phenylalanine transaminase | 2-Oxoglutarate + L-Phenylalanine <-> L-Glutamate + Phenylpyruvate | cytosol | 2.6.1.9 | WP_026972074.1 or WP_026972372.1 or WP_026972672.1 or WP_026972978.1 or WP_026973156.1 or WP_051333337.1 | -
Tyrosine transaminase | 2-Oxoglutarate + L-Tyrosine <-> 3-(4-Hydroxyphenyl)pyruvate + L-Glutamate | cytosol | 2.6.1.1, 2.6.1.5, 2.6.1.57 | WP_026972074.1 or WP_026972372.1 or WP_026972672.1 or WP_026972978.1 or WP_026973156.1 | -
Chorismate mutase | Chorismate -> Prephenate | cytosol | 5.4.99.5 | WP_026971675.1 or WP_035480739.1 | -
Prephenate dehydrogenase | NAD+ + Prephenate -> 3-(4-Hydroxyphenyl)pyruvate + CO2 + NADH | cytosol | 1.3.1.12 | WP_026971675.1 | -
Prephenate dehydratase | H+ + Prephenate -> CO2 + H2O + Phenylpyruvate | cytosol | 4.2.1.91 | WP_035480739.1 | -

Subsystem: Tyrosine, Tryptophan, and Phenylalanine Metabolism